A KEGG organism pathway
Organism: Gloeomargaritales cyanobacterium VI4D9 (Prokaryotes > Bacteria > Cyanobacteriota > unclassified Gloeomargaritales)
Projected from a reference pathway through KEGG orthologs, so not all of it need apply to this organism.
Only part of this genome's gene assignments is listed here.

[Reactions]
UDP-alpha-D-galactose <=> UDP-glucose. UDP-glucose <=> UDP-alpha-D-galactose (R00291, EC 5.1.3.2). Catalysed by UDP-glucose 4-epimerase: LQF76_07325, galE (LQF76_07575).
alpha-D-Glucose <=> alpha-D-Glucose 6-phosphate. ATP + alpha-D-Glucose <=> ADP + alpha-D-Glucose 6-phosphate (R01786, EC 2.7.1.2). Catalysed by glucokinase: LQF76_01700; glucokinase: LQF76_09610.
D-Glucose 1-phosphate <=> UDP-glucose. UTP + D-Glucose 1-phosphate <=> Diphosphate + UDP-glucose (R00289, EC 2.7.7.9). Catalysed by UTP---glucose-1-phosphate uridylyltransferase: LQF76_09560.
D-Glucose 1-phosphate <=> alpha-D-Glucose 6-phosphate (R00959, EC 5.4.2.2). Catalysed by phosphoglucomutase: LQF76_07980.

The pathway described above: Galactose metabolism - Gloeomargaritales cyanobacterium VI4D9
KEGG pathway gcy00052
Class: Metabolism > Carbohydrate metabolism
